MapMan bin: Chromatin organisation > histone chaperone activities > histone chaperone (NASP)
Species: Musa acuminata
Database: MapMan bin assignment (PLAZA 5.0)
Identifier: 12.2.5
Parent bin: Chromatin organisation > histone chaperone activities

Genes assigned to this bin (1):
- Ma09_g27020
